Cardiolipin biosynthesis

Organism: Nelumbo nucifera
Source: Plant Reactome R-NNU-1119260; GO: cardiolipin biosynthetic process (GO:0032049)

Inferred computationally, by protein orthology, from the curated rice pathway; names of forms and residue numbers follow that pathway's proteins.

Parent pathway: Fatty acid and lipid metabolism

Steps (the source gives no order):

Reaction 1: CDP-DAG synthesis
Inputs: CTP [cytosol] + PA [cytosol]
Outputs: CDP-DAG [endoplasmic reticulum membrane] + PPi [cytosol]
Catalyst: Phosphatidate cytidylyltransferase [endoplasmic reticulum membrane], phosphatidate cytidylyltransferase activity (EC 2.7.7.41)
Where:
  PA = phosphatidate(2-)
  CDP-DAG = CDP-diacylglycerol(2-)
  Phosphatidate cytidylyltransferase = any of Homologues of phosphatidate cytidylyltransferase, NNU_13060-RA
  Homologues of phosphatidate cytidylyltransferase = any of NNU_15934-RA, NNU_15935-RA
Follows, from another pathway: Synthesis of phosphatidic acid (in Phospholipid biosynthesis I)
Leads on, in another pathway, to: Synthesis of phosphatidylserine (in Phospholipid biosynthesis I)

Reaction 2: phosphatidyl-glycerol+CDP-diacylglycerol-->Cardiolipin+CMP
Inputs: L-1-phosphatidyl-glycerol [mitochondrial inner membrane] + CDP-DAG [mitochondrial inner membrane]
Outputs: cardiolipin [mitochondrial inner membrane] + CMP [mitochondrial matrix]
Catalyst: Homologues of cardiolipin synthase [mitochondrial inner membrane], cardiolipin synthase activity (EC 2.7.8)
Where:
  L-1-phosphatidyl-glycerol = an L-1-phosphatidyl-glycerol
  CMP = cytidine 5'-monophosphate(2-)
  Homologues of cardiolipin synthase = any of NNU_06508-RA, NNU_15229-RA, NNU_12425-RA

Members (6): NNU_06508-RA, NNU_12425-RA, NNU_13060-RA, NNU_15229-RA, NNU_15934-RA, NNU_15935-RA